Protein biosynthesis > organelle machinery > mitochondrial ribosome biogenesis > large ribosomal subunit proteome > component uL13m
Lotus japonicus, MapMan bin assignment (MapMan store resource 543)

Identifier: 17.6.1.2.11
Parent bin: Protein biosynthesis > organelle machinery > mitochondrial ribosome biogenesis > large ribosomal subunit proteome

Genes assigned to this bin (1):
- lotjagi1g1v0194900
